A KEGG organism pathway
Organism: Vigna radiata (mung bean) (Eukaryotes > Plants > Eudicots > Pea family)
Derived from the reference map by orthology, which does not show that the pathway is active here.

Interactions and regulation (reference wiring, genes placed by orthology):
- 106777938 [iscS] activates 106762720 [TST].
- 106762720 [TST] activates 106763027 [MOCS3].
- 106762194 [CTU1] activates 106756715 [CTU2].
- 106777938 [iscS] activates 106763027 [MOCS3].
- 106779370 [URM1] activates 106763027 [MOCS3].
- 106767036 [MOCS2B] binds 106763027 [MOCS3] and 106760960 [MOCS2A].

Genes:
- 106777938: cysteine desulfurase, mitochondrial [K04487; EC 2.8.1.7]
- 106762720: thiosulfate/3-mercaptopyruvate sulfurtransferase 2 [K01011; EC 2.8.1.1, 2.8.1.2]
- 106779370: ubiquitin-related modifier 1 homolog 2 [K12161]
- 106763027: adenylyltransferase and sulfurtransferase MOCS3 [K11996; EC 2.7.7.80, 2.8.1.11]
- 106762194: cytoplasmic tRNA 2-thiolation protein 1 [K14168; EC 2.7.7.-]
- 106756715: cytoplasmic tRNA 2-thiolation protein 2 isoform X1 [K14169]
- 106760960: molybdopterin synthase sulfur carrier subunit [K21232]
- 106767036: molybdopterin synthase catalytic subunit [K03635; EC 2.8.1.12]
- 106759702: GTP 3',8-cyclase, mitochondrial isoform X1 [K03639; EC 4.1.99.22]
- 106770910: cyclic pyranopterin monophosphate synthase, mitochondrial isoform X2 [K03637; EC 4.6.1.17]

This pathway is Sulfur relay system - Vigna radiata (mung bean).
KEGG pathway vra04122
Class: Genetic Information Processing > Folding, sorting and degradation
